Aminobenzoate degradation in unclassified Succinivibrionaceae (metagenomic species pangenome msp_1463)
Subsystem of Gut microbiome atlas model msp_1463, a genome-scale metabolic model of unclassified Succinivibrionaceae (metagenomic species pangenome msp_1463). It holds 3 reactions.
The model file names no subsystems; reactions are grouped by the subsystem or pathway that their identifiers have in BiGG, VMH, KEGG or MetaCyc, so a group may be only a fragment of its pathway.

1. 4-Hydroxybenzoate carboxy-lyase, EC 4.1.1.61
   H+ + 4-Hydroxybenzoate -> CO2 + Phenol  (cytosol)

2. NADPH:p-benzoquinone oxidoreductase, EC 1.6.5.6, 1.6.5.2
   NADPH + H+ + Chinone -> NADP + Quinol  (cytosol)

3. 3-hydroxy-5-oxohexanoyl-CoA:acetate CoA-transferase, EC 2.8.3.8
   Acetyl-CoA + 3-Hydroxy-5-oxohexanoate <-> Acetate + 3-Hydroxy-5-oxohexanoyl-CoA  (cytosol)